A KEGG organism pathway
Organism: Lysinibacter sp. HNR (Prokaryotes > Bacteria > Actinomycetota > Lysinibacter)
Projected from a reference pathway through KEGG orthologs, so not all of it need apply to this organism.
Only part of this genome's gene assignments is listed here.

## Reaction sequence 1
Step 1: L-Serine => O-Acetyl-L-serine. L-Serine + Acetyl-CoA <=> O-Acetyl-L-serine + CoA (R00586, EC 2.3.1.30). Catalysed by serine O-acetyltransferase: cysE (FrondiHNR_09130).
Step 2: O-Acetyl-L-serine + Hydrogen sulfide => L-Cysteine. O-Acetyl-L-serine + Hydrogen sulfide <=> L-Cysteine + Acetate (R00897, EC 2.5.1.47). Catalysed by cysteine synthase: cysK (FrondiHNR_09125).

## Further reactions
Thiosulfate => Sulfite. Thiosulfate + Cyanide ion <=> Sulfite + Thiocyanate (R01931, EC 2.8.1.1). Catalysed by thiosulfate/3-mercaptopyruvate sulfurtransferase: FrondiHNR_03375, FrondiHNR_07425.
L-Homoserine => O-Succinyl-L-homoserine. Succinyl-CoA + L-Homoserine <=> CoA + O-Succinyl-L-homoserine (R01777, EC 2.3.1.46). Catalysed by homoserine O-acetyltransferase/O-succinyltransferase: FrondiHNR_10805.
Alkanesulfonate => Sulfite. Alkanesulfonate + Reduced FMN + Oxygen <=> Aldehyde + FMN + Sulfite + H2O (R07210, EC 1.14.14.5). Catalysed by FMN reductase: FrondiHNR_12930.
Methanesulfonic acid => Sulfite. Methanesulfonic acid + Reduced FMN + Oxygen <=> FMN + Sulfite + H2O + Formaldehyde (R10206, EC 1.14.14.34, 1.14.14.5). Catalysed by FMN reductase: FrondiHNR_12930.

This pathway is Sulfur metabolism - Lysinibacter sp. HNR.
KEGG pathway lyh00920
Class: Metabolism > Energy metabolism

## Modules complete in this genome
Cysteine biosynthesis, serine => cysteine (M00021)
